Isopentenyl diphosphate biosynthesis via DXP pathway in Lysobacter defluvii IMMIB APB-9 = DSM 18482

Class: Isoprenoid biosynthesis. Proteins placed by automatic annotation (unreviewed entries).

Sub-pathway: isopentenyl diphosphate from 1-deoxy-D-xylulose 5-phosphate
Step 1 of 6: 1-deoxy-D-xylulose-5-phosphate reductoisomerase (EC 1.1.1.267). Genes: dxr (N791_00665, A0A0A0M5S9)
  2-C-methyl-D-erythritol 4-phosphate + NADP(+) = 1-deoxy-D-xylulose 5-phosphate + NADPH + H(+) [RHEA:13717]
Step 3 of 6: 4-(cytidine 5'-diphospho)-2-C-methyl-D-erythritol kinase (EC 2.7.1.148). Genes: ispE (N791_05860, A0A0A0M7M5)
  4-CDP-2-C-methyl-D-erythritol + ATP = 4-CDP-2-C-methyl-D-erythritol 2-phosphate + ADP + H(+) [RHEA:18437]
Step 5 of 6: (E)-4-hydroxy-3-methylbut-2-enyl-diphosphate synthase (flavodoxin) (EC 1.17.7.3). Genes: ispG (N791_05355, A0A0A0M719)
  (2E)-4-hydroxy-3-methylbut-2-enyl diphosphate + oxidized [flavodoxin] + H2O + 2 H(+) = 2-C-methyl-D-erythritol 2,4-cyclic diphosphate + reduced [flavodoxin] [RHEA:43604]
Step 6 of 6: 4-hydroxy-3-methylbut-2-enyl diphosphate reductase (EC 1.17.7.4). Genes: ispH (N791_11390, A0A0A0MC45)
  isopentenyl diphosphate + 2 oxidized [2Fe-2S]-[ferredoxin] + H2O = (2E)-4-hydroxy-3-methylbut-2-enyl diphosphate + 2 reduced [2Fe-2S]-[ferredoxin] + 2 H(+) [RHEA:24488]
  dimethylallyl diphosphate + 2 oxidized [2Fe-2S]-[ferredoxin] + H2O = (2E)-4-hydroxy-3-methylbut-2-enyl diphosphate + 2 reduced [2Fe-2S]-[ferredoxin] + 2 H(+) [RHEA:24825]
